S-adenosyl-L-methionine biosynthesis in Pseudohalioglobus lutimaris

Class: Amino-acid biosynthesis. Proteins placed by automatic annotation (unreviewed entries).

Sub-pathway: S-adenosyl-L-methionine from L-methionine
Step 1 of 1: methionine adenosyltransferase (EC 2.5.1.6). Genes: metK (C0039_02325, A0A2N5X935)
  L-methionine + ATP + H2O = S-adenosyl-L-methionine + phosphate + diphosphate [RHEA:21080]
